MapMan bin: Protein modification > lipidation > glycophosphatidylinositol (GPI) anchor addition > GPI transamidase complex > component PIG-T
Species: Miscanthus sinensis
Database: MapMan bin assignment (PLAZA 5.0)
Identifier: 18.3.4.2.3
Parent bin: Protein modification > lipidation > glycophosphatidylinositol (GPI) anchor addition > GPI transamidase complex

Genes assigned to this bin (2):
- Misin05G041100
- Misin07G157800
